Biotin biosynthesis in Candidatus Bipolaricaulis sibiricus

Genome GCA_004102645.1 (Other_Bacteria); 3 of 8 orthologous groups present.

- UbiE, Ubiquinone/menaquinone biosynthesis C-methylase UbiE/MenG (COG2226): BIP78_0027 (QAA75795.1, 260 aa), BIP78_0032 (QAA75800.1, 260 aa), BIP78_0058 (QAA75826.1, 248 aa), BIP78_0092 (QAA75860.1, 287 aa), BIP78_0901 (QAA76667.1, 324 aa), BIP78_1019 (QAA76785.1, 349 aa), BIP78_1083 (QAA76849.1, 280 aa)
- BioF, 7-keto-8-aminopelargonate synthetase (COG0156; EC 2.3.1.47): BIP78_0699 (QAA76465.1, 391 aa), BIP78_1224 (QAA76990.1, 405 aa)
  6-carboxyhexanoyl-[ACP] + L-alanine + H(+) = (8S)-8-amino-7-oxononanoate + holo-[ACP] + CO2
- BirA2, Biotin-protein ligase (COG0340; EC 6.3.4.15): BIP78_0524 (QAA76290.1, 248 aa)
  biotin + L-lysyl-[protein] + ATP = N(6)-biotinyl-L-lysyl-[protein] + AMP + diphosphate + H(+)
Not found in this genome: CypX (COG2124), BioW (COG1424), BioA (COG0161), BioD (COG0132), BioB (COG0502)
